AGORA2 Ochrobactrum anthropi FRAF13: Glutamate metabolism
Organism: Ochrobactrum anthropi FRAF13
11 reactions and 14 genes.
Reactions are grouped by the subsystem they have in other AGORA2 strains.

reaction | equation | compartment | EC | gene rule | PMID
P5CD: 1-pyrroline-5-carboxylate dehydrogenase | 1-Pyrroline-5-carboxylate + 2 H2O + NAD+ -> L-glutamate + H+ + NADH | cytoplasm | 1.5.1.12 | Ochrobactrum_anthropi_FRAF13__.RAST.CDS.3023 | -
ABTAr: 4-aminobutyrate transaminase | 4-Aminobutanoate + 2-Oxoglutarate <-> L-glutamate + Succinic semialdehyde | cytoplasm | 2.6.1.19 | Ochrobactrum_anthropi_FRAF13__.RAST.CDS.3995 | -
ALATA_L: L-Alanine Transaminase | 2-Oxoglutarate + L-alanine <-> L-glutamate + Pyruvate | cytoplasm | 2.6.1.2 | - | -
GLNS: Glutamine Synthetase | ATP + L-glutamate + Ammonium -> ADP + L-glutamine + H+ + phosphate | cytoplasm | 6.3.1.2 | Ochrobactrum_anthropi_FRAF13__.RAST.CDS.2188 or Ochrobactrum_anthropi_FRAF13__.RAST.CDS.1476 | -
GLUN: glutaminase | L-glutamine + H2O -> L-glutamate + Ammonium | cytoplasm | 1.4.1.13, 1.4.7.1, 3.5.1.2, 3.5.1.38, 4.3.3.6, 6.3.4.2, 6.3.5.2, 6.3.5.4, 6.3.5.5 | Ochrobactrum_anthropi_FRAF13__.RAST.CDS.1228 or Ochrobactrum_anthropi_FRAF13__.RAST.CDS.2198 | -
GLUDxi: glutamate dehydrogenase (NAD) | L-glutamate + H2O + NAD+ -> 2-Oxoglutarate + H+ + NADH + Ammonium | cytoplasm | 1.4.1.4 | Ochrobactrum_anthropi_FRAF13__.RAST.CDS.4068 | -
ALATA_D: D-alanine transaminase | 2-Oxoglutarate + D-alanine <-> D-Glutamate + Pyruvate | cytoplasm | 2.6.1.21 | Ochrobactrum_anthropi_FRAF13__.RAST.CDS.1597 or Ochrobactrum_anthropi_FRAF13__.RAST.CDS.1011 | -
GLUR: glutamate racemase | D-Glutamate <-> L-glutamate | cytoplasm | 5.1.1.3 | Ochrobactrum_anthropi_FRAF13__.RAST.CDS.220 or Ochrobactrum_anthropi_FRAF13__.RAST.CDS.2091 | -
GLUDy: glutamate dehydrogenase (NADP) | L-glutamate + H2O + NADP+ <-> 2-Oxoglutarate + H+ + NADPH + Ammonium | cytoplasm | 1.4.1.4 | Ochrobactrum_anthropi_FRAF13__.RAST.CDS.589 | -
GLUOX: L-Glutamate:NADP+ oxidoreductase (transaminating) | 2 L-glutamate + NADP+ <-> 2-Oxoglutarate + L-glutamine + H+ + NADPH | cytoplasm | 1.4.1.13 | Ochrobactrum_anthropi_FRAF13__.RAST.CDS.3684 and Ochrobactrum_anthropi_FRAF13__.RAST.CDS.3683 | -
PUTA3: 1-pyrroline-5-carboxylate dehydrogenase | L-Glutamate 5-semialdehyde + H2O + NAD+ -> L-glutamate + 2 H+ + NADH | cytoplasm | 1.5.1.12 | Ochrobactrum_anthropi_FRAF13__.RAST.CDS.3023 | -

Genes: Ochrobactrum_anthropi_FRAF13__.RAST.CDS.3995, Ochrobactrum_anthropi_FRAF13__.RAST.CDS.1597, Ochrobactrum_anthropi_FRAF13__.RAST.CDS.1011, Ochrobactrum_anthropi_FRAF13__.RAST.CDS.2188, Ochrobactrum_anthropi_FRAF13__.RAST.CDS.1476, Ochrobactrum_anthropi_FRAF13__.RAST.CDS.4068, Ochrobactrum_anthropi_FRAF13__.RAST.CDS.589, Ochrobactrum_anthropi_FRAF13__.RAST.CDS.1228, Ochrobactrum_anthropi_FRAF13__.RAST.CDS.2198, Ochrobactrum_anthropi_FRAF13__.RAST.CDS.3684, Ochrobactrum_anthropi_FRAF13__.RAST.CDS.3683, Ochrobactrum_anthropi_FRAF13__.RAST.CDS.220, Ochrobactrum_anthropi_FRAF13__.RAST.CDS.2091, Ochrobactrum_anthropi_FRAF13__.RAST.CDS.3023